One subsystem of Aeromonas_bestiarum_S25_bc25__testmultiplegenomes_RAST_fbamodel_SEED_model (TheMEMOLab/SalmonMicrobialGenomeAtlas_SMGA), a genome-scale metabolic model of Aeromonas bestiarum: 12 reactions and 11 genes.
The model file names no subsystems; reactions are grouped by the subsystem or pathway that their identifiers have in BiGG, VMH, KEGG or MetaCyc, so a group may be only a fragment of its pathway.

1. Acetyl-CoA:acetyl-CoA C-acetyltransferase, EC 2.3.1.9
   2 Acetyl-CoA → CoA + Acetoacetyl-CoA  (cytosol_0)
   Genes: Aeromonas_bestiarum_S25_bc25__testmultiplegenomes.RAST.CDS.2440 or (Aeromonas_bestiarum_S25_bc25__testmultiplegenomes.RAST.CDS.232 or Aeromonas_bestiarum_S25_bc25__testmultiplegenomes.RAST.CDS.2440 or Aeromonas_bestiarum_S25_bc25__testmultiplegenomes.RAST.CDS.2335) or Aeromonas_bestiarum_S25_bc25__testmultiplegenomes.RAST.CDS.2473

2. (S)-3-Hydroxybutanoyl-CoA:NAD+ oxidoreductase, EC 1.1.1.211, 1.1.1.35
   NAD + (S)-3-Hydroxybutyryl-CoA ⇌ NADH + H+ + Acetoacetyl-CoA  (cytosol_0)
   Genes: (Aeromonas_bestiarum_S25_bc25__testmultiplegenomes.RAST.CDS.233 or Aeromonas_bestiarum_S25_bc25__testmultiplegenomes.RAST.CDS.2336) or (Aeromonas_bestiarum_S25_bc25__testmultiplegenomes.RAST.CDS.2755 or Aeromonas_bestiarum_S25_bc25__testmultiplegenomes.RAST.CDS.4176 or Aeromonas_bestiarum_S25_bc25__testmultiplegenomes.RAST.CDS.233 or Aeromonas_bestiarum_S25_bc25__testmultiplegenomes.RAST.CDS.2336)

3. (S)-3-Hydroxybutanoyl-CoA hydro-lyase, EC 4.2.1.-, 4.2.1.17, 4.2.1.55
   (S)-3-Hydroxybutyryl-CoA → H2O + Crotonyl-CoA  (cytosol_0)
   Genes: (Aeromonas_bestiarum_S25_bc25__testmultiplegenomes.RAST.CDS.4176 or Aeromonas_bestiarum_S25_bc25__testmultiplegenomes.RAST.CDS.2755 or Aeromonas_bestiarum_S25_bc25__testmultiplegenomes.RAST.CDS.2336 or Aeromonas_bestiarum_S25_bc25__testmultiplegenomes.RAST.CDS.233) or Aeromonas_bestiarum_S25_bc25__testmultiplegenomes.RAST.CDS.2739

4. Butanoyl-CoA:oxygen 2-oxidoreductase, EC 1.3.3.6, 1.3.8.1, 1.3.99.-
   Crotonyl-CoA + FADH2 → FAD + H+ + Butyryl-CoA  (cytosol_0)
   Genes: Aeromonas_bestiarum_S25_bc25__testmultiplegenomes.RAST.CDS.3499

5. Octanoyl-CoA:oxygen 2-oxidoreductase, EC 1.3.3.6, 1.3.99.-, 1.3.99.13
   FAD + H+ + Octanoyl-CoA ⇌ FADH2 + (2E)-Octenoyl-CoA  (cytosol_0)
   Genes: Aeromonas_bestiarum_S25_bc25__testmultiplegenomes.RAST.CDS.3499 or Aeromonas_bestiarum_S25_bc25__testmultiplegenomes.RAST.CDS.1694

6. Lauroyl-CoA:(acceptor) 2,3-oxidoreductase, EC 1.3.3.6, 1.3.99.-, 1.3.99.13
   FAD + H+ + Lauroyl-CoA ⇌ FADH2 + (2E)-Dodecenoyl-CoA  (cytosol_0)
   Genes: Aeromonas_bestiarum_S25_bc25__testmultiplegenomes.RAST.CDS.3499

7. Decanoyl-CoA:(acceptor) 2,3-oxidoreductase, EC 1.3.3.6, 1.3.99.-, 1.3.99.13
   FAD + H+ + Decanoyl-CoA ⇌ FADH2 + (2E)-Decenoyl-CoA  (cytosol_0)
   Genes: Aeromonas_bestiarum_S25_bc25__testmultiplegenomes.RAST.CDS.3499 or Aeromonas_bestiarum_S25_bc25__testmultiplegenomes.RAST.CDS.1694

8. Glutaryl-CoA:(acceptor) 2,3-oxidoreductase (decarboxylating), EC 1.3.99.7
   FAD + H+ + Glutaryl-CoA → CO2 + Crotonyl-CoA + FADH2  (cytosol_0)
   Genes: Aeromonas_bestiarum_S25_bc25__testmultiplegenomes.RAST.CDS.3499

9. Tetradecanoyl-CoA:(acceptor) 2,3-oxidoreductase, EC 1.3.3.6, 1.3.99.-, 1.3.99.13
   FAD + H+ + Myristoyl-CoA ⇌ FADH2 + (2E)-Tetradecenoyl-CoA  (cytosol_0)
   Genes: Aeromonas_bestiarum_S25_bc25__testmultiplegenomes.RAST.CDS.3499 or Aeromonas_bestiarum_S25_bc25__testmultiplegenomes.RAST.CDS.1694

10. (S)-3-Hydroxybutanoyl-CoA 3-epimerase, EC 5.1.2.3
   (S)-3-Hydroxybutyryl-CoA ⇌ (R)-3-Hydroxybutanoyl-CoA  (cytosol_0)
   Genes: Aeromonas_bestiarum_S25_bc25__testmultiplegenomes.RAST.CDS.233 or Aeromonas_bestiarum_S25_bc25__testmultiplegenomes.RAST.CDS.2336

11. Palmitoyl-CoA:oxygen 2-oxidoreductase, EC 1.3.3.6, 1.3.8.9, 1.3.99.-
   FAD + H+ + Palmitoyl-CoA ⇌ FADH2 + (2E)-Hexadecenoyl-CoA  (cytosol_0)
   Genes: Aeromonas_bestiarum_S25_bc25__testmultiplegenomes.RAST.CDS.3499 or Aeromonas_bestiarum_S25_bc25__testmultiplegenomes.RAST.CDS.1694

12. Hexanoyl-CoA:(acceptor) 2,3-oxidoreductase, EC 1.3.3.6, 1.3.8.1, 1.3.99.-
   FAD + H+ + Hexanoyl-CoA ⇌ FADH2 + (2E)-Hexenoyl-CoA  (cytosol_0)
   Genes: Aeromonas_bestiarum_S25_bc25__testmultiplegenomes.RAST.CDS.3499 or Aeromonas_bestiarum_S25_bc25__testmultiplegenomes.RAST.CDS.1694

Genes: Aeromonas_bestiarum_S25_bc25__testmultiplegenomes.RAST.CDS.2440, Aeromonas_bestiarum_S25_bc25__testmultiplegenomes.RAST.CDS.232, Aeromonas_bestiarum_S25_bc25__testmultiplegenomes.RAST.CDS.2335, Aeromonas_bestiarum_S25_bc25__testmultiplegenomes.RAST.CDS.2473, Aeromonas_bestiarum_S25_bc25__testmultiplegenomes.RAST.CDS.4176, Aeromonas_bestiarum_S25_bc25__testmultiplegenomes.RAST.CDS.2755, Aeromonas_bestiarum_S25_bc25__testmultiplegenomes.RAST.CDS.2336, Aeromonas_bestiarum_S25_bc25__testmultiplegenomes.RAST.CDS.233, Aeromonas_bestiarum_S25_bc25__testmultiplegenomes.RAST.CDS.2739, Aeromonas_bestiarum_S25_bc25__testmultiplegenomes.RAST.CDS.3499, Aeromonas_bestiarum_S25_bc25__testmultiplegenomes.RAST.CDS.1694

Subsystem: Fatty Acid Degradation